MapMan bin: Photosynthesis > photophosphorylation > ATP synthase complex > peripheral CF1 subcomplex
Species: Sorghum bicolor
Database: MapMan bin assignment (PLAZA 5.0)
Identifier: 1.1.9.2
Parent bin: Photosynthesis > photophosphorylation > ATP synthase complex
Child terms with annotated genes: Photosynthesis > photophosphorylation > ATP synthase complex > peripheral CF1 subcomplex > subunit gamma (1); Photosynthesis > photophosphorylation > ATP synthase complex > peripheral CF1 subcomplex > subunit delta (1); Photosynthesis > photophosphorylation > ATP synthase complex > peripheral CF1 subcomplex > subunit epsilon (1)

Photosynthesis > photophosphorylation > ATP synthase complex > peripheral CF1 subcomplex > subunit gamma (1):
LOC110432281

Photosynthesis > photophosphorylation > ATP synthase complex > peripheral CF1 subcomplex > subunit delta (1):
LOC8066424

Photosynthesis > photophosphorylation > ATP synthase complex > peripheral CF1 subcomplex > subunit epsilon (1):
Sobic.007G109200
